RNA biosynthesis > RNA polymerase II-dependent transcription > transcription co-activation > TAF module shared with SAGA/TFIId complexes > component TAF5
Arabidopsis thaliana, MapMan bin assignment (PLAZA 5.0)

Identifier: 15.3.4.1.1
Parent bin: RNA biosynthesis > RNA polymerase II-dependent transcription > transcription co-activation > TAF module shared with SAGA/TFIId complexes

Genes assigned to this bin (1):
- TAF5 (TBP-associated factor 5)
